Organism: Brassica napus
Source: MapMan bin assignment (PLAZA 5.0)

Genes assigned to this bin (6):
C09p68120, C09p68090, A06p30500, A10p27950, C09p68060, C03p62560

MapMan bin: Vesicle trafficking > endocytic trafficking > ESCRT-mediated sorting > ESCRT-III complex > component VPS20
Identifier: 22.4.1.3.1
Parent bin: Vesicle trafficking > endocytic trafficking > ESCRT-mediated sorting > ESCRT-III complex
